Threonine biosynthesis in Planctomyces SH-PL14

Genome GCF_001610835.1 (Planctomycetota); 2 of 3 orthologous groups present.

- SrkA, Homoserine kinase (COG2334; EC 2.7.1.39): VT03_RS11265 (WP_075093074.1, 326 aa)
  L-homoserine + ATP = O-phospho-L-homoserine + ADP + H(+)
- ThrC, Threonine synthase (COG0498; EC 4.2.3.1): VT03_RS09640 (WP_075092783.1, 468 aa)
  O-phospho-L-homoserine + H2O = L-threonine + phosphate
Not found in this genome: ThrB (COG0083)
